Benzoate degradation in unclassified Clostridiales 5 (metagenomic species pangenome msp_0976)
Subsystem of Gut microbiome atlas model msp_0976, a genome-scale metabolic model of unclassified Clostridiales 5 (metagenomic species pangenome msp_0976). It holds 7 reactions.
The model file names no subsystems; reactions are grouped by the subsystem or pathway that their identifiers have in BiGG, VMH, KEGG or MetaCyc, so a group may be only a fragment of its pathway.

- NADPH + O2 + H+ + 4-Hydroxybenzoate => H2O + NADP + Protocatechuate in the cytosol. 4-hydroxybenzoate,NADH:oxygen oxidoreductase (3-hydroxylating) (EC 1.14.13.2, 1.14.13.33), no gene assigned.
- O2 + Protocatechuate => 2 H+ + 3-Carboxy-cis,cis-muconate in the cytosol. Protocatechuate:oxygen 3,4-oxidoreductase (decyclizing) (EC 1.13.11.3), no gene assigned.
- 4-Carboxymuconolactone <=> H+ + 3-Carboxy-cis,cis-muconate in the cytosol. 2-Carboxy-2,5-dihydro-5-oxofuran-2-acetate lyase (decyclizing) (EC 5.5.1.2), no gene assigned.
- H+ + Glutaconyl-1-CoA => CO2 + Crotonyl-CoA in the cytosol. Glutaconyl-1-CoA carboxy-lyase (EC 4.1.1.70), no gene assigned.
- H+ + 4-Carboxymuconolactone <=> CO2 + 3-oxoadipate-enol-lactone in the cytosol. 4-Carboxymuconolactone carboxy-lyase (EC 4.1.1.44), no gene assigned.
- H2O + 3-oxoadipate-enol-lactone => H+ + 3-Oxoadipate in the cytosol. 4-Carboxymethylbut-3-en-4-olide enol-lactonohydrolase (EC 3.1.1.24), no gene assigned.
- Succinyl-CoA + 3-Oxoadipate <=> Succinate + 3-Oxoadipyl-CoA in the cytosol. Succinyl-CoA:3-oxoadipate CoA-transferase (EC 2.8.3.6), no gene assigned.